Solute transport > primary active transport > P-type ATPase superfamily > P4 family > phospholipid flippase complex > P4-type ATPase component ALA
Oryza sativa Japonica Group, MapMan bin assignment (MapMan store resource 541)

Identifier: 24.1.2.4.1.1
Parent bin: Solute transport > primary active transport > P-type ATPase superfamily > P4 family > phospholipid flippase complex

Genes assigned to this bin (11):
- LOC4337521 (phospholipid-transporting ATPase 10)
- LOC_Os03g20970
- LOC4348609 (phospholipid-transporting ATPase 3)
- LOC4324268 (phospholipid-transporting ATPase 1)
- LOC4350436 (phospholipid-transporting ATPase 2)
- LOC4332708 (phospholipid-transporting ATPase 1)
- LOC9271365 (phospholipid-transporting ATPase 2)
- LOC4341075 (putative phospholipid-transporting ATPase 9)
- LOC4332752 (phospholipid-transporting ATPase 1)
- LOC4341328 (probable phospholipid-transporting ATPase 4)
- LOC4345437 (probable phospholipid-transporting ATPase 8)
